L-serine biosynthesis in Cupriavidus pauculus

Class: Amino-acid biosynthesis. Proteins placed by automatic annotation (unreviewed entries).

Sub-pathway: L-serine from 3-phospho-D-glycerate
Step 2 of 3: phosphoserine transaminase (EC 2.6.1.52). Genes: serC (CYJ10_04575, A0A2N5CK29), serC (EHF44_02050, A0A3G8GVQ7), serC (FOB72_01835, A0A5P2GZG6)
  O-phospho-L-serine + 2-oxoglutarate = 3-phosphooxypyruvate + L-glutamate [RHEA:14329]
  4-(phosphooxy)-L-threonine + 2-oxoglutarate = (R)-3-hydroxy-2-oxo-4-phosphooxybutanoate + L-glutamate [RHEA:16573]
Step 3 of 3: phosphoserine phosphatase (EC 3.1.3.3). Genes: serB (EHF44_15210, A0A3G8H568)
  O-phospho-L-serine + H2O = L-serine + phosphate [RHEA:21208]
  O-phospho-D-serine + H2O = D-serine + phosphate [RHEA:24873]
Step 3 of 3: phosphoserine phosphatase (EC 3.1.3.3). Genes: serB (CYJ10_12850, A0A2N5CCL5), serB (FOB72_04745, A0A5P2H104)
  O-phospho-D-serine + H2O = D-serine + phosphate [RHEA:24873]
  O-phospho-L-serine + H2O = L-serine + phosphate [RHEA:21208]
